A KEGG organism pathway
Organism: Bacteroides parvus (Prokaryotes > Bacteria > Bacteroidota > Bacteroides)
Projected from a reference pathway through KEGG orthologs, so not all of it need apply to this organism.

## Reactions
* Palmitoyl-CoA => 3-Dehydrosphinganine. Palmitoyl-CoA + L-Serine <=> 3-Dehydrosphinganine + CoA + CO2 (R01281, EC 2.3.1.50). Catalysed by serine palmitoyltransferase: JXR92_013260.
* 3-Dehydrosphinganine => Oxidized ceramide. 3-Dehydrosphinganine + Acyl-CoA <=> Oxidized ceramide + CoA (R13552, EC 2.3.1.-). Catalysed by bacterial ceramide synthase: JXR92_003485.
* Oxidized ceramide <=> Dihydroceramide (R13564, EC 1.-.-.-). Catalysed by ceramide reductase: JXR92_003580.
* Digalactosylceramide => Galactosylceramide. Digalactosylceramide + H2O <=> Galactosylceramide + D-Galactose (R04019, EC 3.2.1.22). Catalysed by alpha-galactosidase: JXR92_000490, JXR92_009890, JXR92_009905, JXR92_010740, JXR92_011590.
* Glucosylceramide => N-Acylsphingosine. Glucosylceramide + H2O <=> D-Glucose + N-Acylsphingosine (R01498, EC 3.2.1.45). Catalysed by glucosylceramidase: JXR92_001265.
* Lactosylceramide => Glucosylceramide. Lactosylceramide + H2O <=> Glucosylceramide + D-Galactose (R03355, EC 3.2.1.23). Catalysed by beta-galactosidase: JXR92_000135, JXR92_001700, JXR92_002285, JXR92_002295, JXR92_002640, JXR92_004410, JXR92_005555, JXR92_008855, JXR92_012100.
* Gangliotriaosylceramide-II3 sulfate => Lactosylceramide sulfate. Gangliotriaosylceramide-II3 sulfate + H2O <=> Lactosylceramide sulfate + N-Acetyl-D-galactosamine (R12963, EC 3.2.1.52). Catalysed by hexosaminidase: JXR92_000285, JXR92_006235, JXR92_008745, JXR92_016695.
* Globoside => alpha-D-Galactosyl-(1->4)-beta-D-galactosyl-(1->4)-beta-D-glucosyl-(1<->1)-ceramide. alpha-D-Galactosyl-(1->4)-beta-D-galactosyl-(1->4)-beta-D-glucosyl-(1<->1)-ceramide + N-Acetyl-D-galactosamine <=> Globoside + H2O (R04184, EC 3.2.1.52). Catalysed by hexosaminidase: JXR92_000285, JXR92_006235, JXR92_008745, JXR92_016695.
* alpha-D-Galactosyl-(1->4)-beta-D-galactosyl-(1->4)-beta-D-glucosyl-(1<->1)-ceramide => Lactosylceramide. alpha-D-Galactosyl-(1->4)-beta-D-galactosyl-(1->4)-beta-D-glucosyl-(1<->1)-ceramide + H2O <=> D-Galactose + Lactosylceramide (R03618, EC 3.2.1.22). Catalysed by alpha-galactosidase: JXR92_000490, JXR92_009890, JXR92_009905, JXR92_010740, JXR92_011590.
* N-Acetyl-D-galactosaminyl-(N-acetylneuraminyl)-D-galactosyl-D-glucosylceramide => GM3. N-Acetyl-D-galactosaminyl-(N-acetylneuraminyl)-D-galactosyl-D-glucosylceramide + H2O <=> GM3 + N-Acetyl-D-galactosamine (R04586, EC 3.2.1.52). Catalysed by hexosaminidase: JXR92_000285, JXR92_006235, JXR92_008745, JXR92_016695.
* GA2 => Lactosylceramide. GA2 + H2O <=> Lactosylceramide + N-Acetyl-D-galactosamine (R03492, EC 3.2.1.52). Catalysed by hexosaminidase: JXR92_000285, JXR92_006235, JXR92_008745, JXR92_016695.
* D-Glucosylsphingosine => Sphingosine. D-Glucosylsphingosine + H2O <=> D-Glucose + Sphingosine (R13178, EC 3.2.1.45). Catalysed by glucosylceramidase: JXR92_001265.

## Compounds on the reference map, across all species
L-Serine; Palmitoyl-CoA; N-Acylsphingosine; Sphingosine; Ethanolamine phosphate; Sphingomyelin; Sphinganine; Sphinganine 1-phosphate; Glucosylceramide; Lactosylceramide; Psychosine; Galactosylceramide; 3-Dehydrosphinganine; Ceramide 1-phosphate; D-Glucosylsphingosine; Globoside; Lactosylceramide sulfate; Sphingosyl-phosphocholine; GM3; alpha-D-Galactosyl-(1->4)-beta-D-galactosyl-(1->4)-beta-D-glucosyl-(1<->1)-ceramide; N-Acetyl-D-galactosaminyl-(N-acetylneuraminyl)-D-galactosyl-D-glucosylceramide; D-Galactosyl-N-acetyl-D-galactosaminyl-(N-acetylneuraminyl)-D-galactosyl-D-glucosylceramide; Ceramide 2-aminoethylphosphonate; Ceramide phosphoethanolamine; Sphingosine 1-phosphate; Sulfatide; Digalactosylceramide; Digalactosylceramide sulfate; GM4; GA2; GA1; Dihydroceramide; Phytosphingosine; Phytoceramide; Gangliotriaosylceramide-II3 sulfate; Oxidized ceramide

Name of this pathway: Sphingolipid metabolism - Bacteroides parvus
KEGG pathway bhum00600
Class: Metabolism > Lipid metabolism

## Related pathways
* Glycine, serine and threonine metabolism
